Carnitine biosynthesis in Rynchops niger

Class: Amine and polyamine biosynthesis. Proteins placed by automatic annotation (unreviewed entries).

Member: trimethyllysine dioxygenase (EC 1.14.11.8). Genes: Tmlhe (RYNNIG_R03298, A0A7L1JQH1)
  N(6),N(6),N(6)-trimethyl-L-lysine + 2-oxoglutarate + O2 = (3S)-3-hydroxy-N(6),N(6),N(6)-trimethyl-L-lysine + succinate + CO2 [RHEA:14181]
Member: gamma-butyrobetaine dioxygenase (EC 1.14.11.1). Genes: Bbox1 (RYNNIG_R13111, A0A7L1JFE7)
  4-(trimethylamino)butanoate + 2-oxoglutarate + O2 = carnitine + succinate + CO2 [RHEA:24028]
